# Nonribosomal peptide structures - Lactobacillus xylocopicola
KEGG pathway lxo01054
Organism: Lactobacillus xylocopicola (Prokaryotes > Bacteria > Bacilli > Lactobacillus)
Projected from a reference pathway through KEGG orthologs, so not all of it need apply to this organism.
Class: Metabolism > Metabolism of terpenoids and polyketides

[Genes]
- KIM322_02270: aspartate racemase [K01779; EC 5.1.1.13]
